Organism: Ananas comosus
Source: MapMan bin assignment (PLAZA 5.0)

Subgroup 1 (1):
LOC109727557

Subgroup 2 (1):
- LOC109707766 (ubiquitin carboxyl-terminal hydrolase 3)

MapMan bin: Protein homeostasis > ubiquitin-proteasome system > ubiquitin-fold protein deconjugation > ubiquitin deconjugation > UCH deubiquitinase activities
Identifier: 19.2.3.1.3
Parent bin: Protein homeostasis > ubiquitin-proteasome system > ubiquitin-fold protein deconjugation > ubiquitin deconjugation
Child terms with annotated genes: Protein homeostasis > ubiquitin-proteasome system > ubiquitin-fold protein deconjugation > ubiquitin deconjugation > UCH deubiquitinase activities > deubiquitinase (UCH1/2) (1); Protein homeostasis > ubiquitin-proteasome system > ubiquitin-fold protein deconjugation > ubiquitin deconjugation > UCH deubiquitinase activities > deubiquitinase (UCH3) (1)
